Arginine biosynthesis - Leisingera sp. NJS204
KEGG pathway lej00220
Organism: Leisingera sp. NJS204 (Prokaryotes > Bacteria > Alphaproteobacteria > Leisingera)
Projected from a reference pathway through KEGG orthologs, so not all of it need apply to this organism.
Class: Metabolism > Amino acid metabolism

Ornithine biosynthesis, glutamate => ornithine (module M00028, complete in this genome):
(1) L-Glutamate => N-Acetyl-L-glutamate. Acetyl-CoA + L-Glutamate <=> CoA + N-Acetyl-L-glutamate (R00259, EC 2.3.1.1). Catalysed by glutamate N-acetyltransferase / amino-acid N-acetyltransferase: argJ (ETW24_19680).
(2) N-Acetyl-L-glutamate => N-Acetyl-L-glutamate 5-phosphate. ATP + N-Acetyl-L-glutamate <=> ADP + N-Acetyl-L-glutamate 5-phosphate (R02649, EC 2.7.2.8). Catalysed by acetylglutamate kinase: argB (ETW24_17200).
(3) N-Acetyl-L-glutamate 5-phosphate => N-Acetyl-L-glutamate 5-semialdehyde. N-Acetyl-L-glutamate 5-semialdehyde + Orthophosphate + NADP+ <=> N-Acetyl-L-glutamate 5-phosphate + NADPH + H+ (R03443, EC 1.2.1.38). Catalysed by N-acetyl-gamma-glutamyl-phosphate reductase: ETW24_10175.
(4) N-Acetyl-L-glutamate 5-semialdehyde => N-Acetylornithine. N-Acetylornithine + 2-Oxoglutarate <=> N-Acetyl-L-glutamate 5-semialdehyde + L-Glutamate (R02283, EC 2.6.1.11). Catalysed by acetylornithine/N-succinyldiaminopimelate aminotransferase: ETW24_06410.
(5) N-Acetylornithine => L-Ornithine. N-Acetylornithine + H2O <=> Acetate + L-Ornithine (R00669, EC 3.5.1.16). Catalysed by acetylornithine deacetylase: argE (ETW24_12930), argE (ETW24_05530). Alternatively: N-Acetylornithine + L-Glutamate <=> L-Ornithine + N-Acetyl-L-glutamate (R02282, EC 2.3.1.35). Catalysed by glutamate N-acetyltransferase / amino-acid N-acetyltransferase: argJ.

Arginine biosynthesis, ornithine => arginine (module M00844, complete in this genome):
(1) Carbamoyl phosphate + L-Ornithine => L-Citrulline. Carbamoyl phosphate + L-Ornithine <=> Orthophosphate + L-Citrulline (R01398, EC 2.1.3.3). Catalysed by ornithine carbamoyltransferase: argF (ETW24_06415).
(2) L-Citrulline + L-Aspartate => N-(L-Arginino)succinate. ATP + L-Citrulline + L-Aspartate <=> AMP + Diphosphate + N-(L-Arginino)succinate (R01954, EC 6.3.4.5). Catalysed by argininosuccinate synthase: ETW24_19855.
(3) N-(L-Arginino)succinate => L-Arginine + Fumarate. N-(L-Arginino)succinate <=> Fumarate + L-Arginine (R01086, EC 4.3.2.1). Catalysed by argininosuccinate lyase: argH (ETW24_04010).

Ornithine-ammonia cycle (module M00978, partly present):
(1) Ammonia => L-Glutamine. ATP + L-Glutamate + Ammonia <=> ADP + Orthophosphate + L-Glutamine (R00253, EC 6.3.1.2). Catalysed by glutamine synthetase: ETW24_11975, ETW24_11985, ETW24_14910, ETW24_04400, ETW24_04505, glnA (ETW24_10700).
(2) L-Glutamine => Carbamoyl phosphate. 2 ATP + L-Glutamine + HCO3- + H2O <=> 2 ADP + Orthophosphate + L-Glutamate + Carbamoyl phosphate (R00575, EC 6.3.5.5). Catalysed by carbamoyl-phosphate synthase large subunit: carB (ETW24_06235); carbamoyl-phosphate synthase small subunit: carA (ETW24_14320).
(3) Carbamoyl phosphate => L-Citrulline. Reaction R01398 (argF), as in step 1 of module M00844.
(4) L-Citrulline => N-(L-Arginino)succinate. Reaction R01954 (ETW24_19855), as in step 2 of module M00844.
(5) N-(L-Arginino)succinate => L-Arginine. Reaction R01086 (argH), as in step 3 of module M00844.
(6) L-Arginine => CO2 + Ammonia. Reaction R13308. No gene is listed for this step.

Further reactions:
  N-Acetyl-L-citrulline => L-Citrulline. N-Acetyl-L-citrulline + H2O <=> Acetate + L-Citrulline (R09107, EC 3.5.1.16). Catalysed by acetylornithine deacetylase: argE.
  L-Arginine => L-Ornithine + Urea. L-Arginine + H2O <=> L-Ornithine + Urea (R00551, EC 3.5.3.1). Catalysed by arginase: rocF (ETW24_09795).
  L-Glutamate <=> Ammonia. L-Glutamate + NAD+ + H2O <=> 2-Oxoglutarate + Ammonia + NADH + H+ (R00243, EC 1.4.1.3). Catalysed by glutamate dehydrogenase (NAD(P)+): ETW24_13785.
  L-Glutamate <=> Ammonia. L-Glutamate + NADP+ + H2O <=> 2-Oxoglutarate + Ammonia + NADPH + H+ (R00248, EC 1.4.1.3). Catalysed by glutamate dehydrogenase (NAD(P)+): ETW24_13785.
  L-Glutamine => Ammonia. L-Glutamine + H2O <=> L-Glutamate + Ammonia (R00256, EC 3.5.1.2, 6.3.5.5). Catalysed by carbamoyl-phosphate synthase large subunit: carB; carbamoyl-phosphate synthase small subunit: carA; phosphoribosylformylglycinamidine synthase subunit PurQ / glutaminase: purQ (ETW24_11215).
  2-Oxoglutarate => L-Glutamate. L-Aspartate + 2-Oxoglutarate <=> Oxaloacetate + L-Glutamate (R00355, EC 2.6.1.1). Catalysed by aspartate aminotransferase: ETW24_21540, ETW24_07545, ETW24_22855; aspartate aminotransferase: ETW24_16785.

Modules complete in this genome:
  Ornithine biosynthesis, glutamate => ornithine (M00028)
  Arginine biosynthesis, ornithine => arginine (M00844)
